One subsystem of EMBL GEMs Acinetobacter indicus CIP 110367, a genome-scale metabolic model of Acinetobacter indicus CIP 110367: 27 reactions and 10 genes.
The model file names no subsystems; reactions are grouped by the subsystem or pathway that their identifiers have in BiGG, VMH, KEGG or MetaCyc, so a group may be only a fragment of its pathway.

- 2-Dehydro-D-gluconate [extracellular space] ⇌ 2-Dehydro-D-gluconate [periplasm]. Ketogluconate transport via diffusion  extracellular to periplasm, no gene assigned.
- 4-Hydroxybenzaldehyde [extracellular space] ⇌ 4-Hydroxybenzaldehyde [periplasm]. 4-hydroxybenzaldehyde transport via diffusion (extracellular to periplasm), encoded by pal or WP_016658147.1.
- Adenosine [extracellular space] ⇌ Adenosine [periplasm]. Adenosine transport via diffusion (extracellular to periplasm), encoded by WP_016658726.1.
- Arsenate [extracellular space] ⇌ Arsenate [periplasm]. Arsenate transporter (extracellular to periplasm), encoded by pal or WP_016658147.1.
- Benzoate [extracellular space] ⇌ Benzoate [periplasm]. Benzoate transport via diffusion (extracellular to periplasm), encoded by pal or WP_016658147.1 or WP_016659602.1.
- Choline sulfate [extracellular space] ⇌ Choline sulfate [periplasm]. CHOLS LPAREN ex RPAREN, encoded by WP_005180080.1.
- Chloramphenicol [periplasm] + H+ [periplasm] → H+ [cytosol] + Chloramphenicol [extracellular space]. Chloramphenicol transport via TolC system, encoded by WP_016659691.1 and WP_016659891.1 and WP_016659892.1.
- Chromate [extracellular space] ⇌ Chromate [periplasm]. Cromate transport via diffusion (extracellular to periplasm), encoded by pal or WP_016658147.1.
- Doxorubicin [periplasm] + H+ [periplasm] → H+ [cytosol] + Doxorubicin [extracellular space]. Doxorubicin transport via TolC system, encoded by WP_016659691.1 and WP_016659891.1 and WP_016659892.1.
- Fe-enterobactin [extracellular space] + H+ [periplasm] → H+ [cytosol] + Fe-enterobactin [periplasm]. Fe-enterobactin transport via ton system (extracellular), no gene assigned.
- Fusidic acid [periplasm] + H+ [periplasm] → H+ [cytosol] + Fusidic acid [extracellular space]. Fusidic acid transport via TolC system, encoded by WP_016659691.1 and WP_016659891.1 and WP_016659892.1.
- Guanine [extracellular space] ⇌ Guanine [periplasm]. Guanine transport via diffusion (extracellular to periplasm), encoded by pal or WP_016658147.1 or WP_016658726.1.
- 4-Hydroxyphenylacetate [extracellular space] ⇌ 4-Hydroxyphenylacetate [periplasm]. 4-hydroxyphenylacetate transport via diffusion (extracellular to periplasm), encoded by WP_016659007.1.
- Isobutyrate [extracellular space] ⇌ Isobutyrate [periplasm]. Isobutyrate transport via diffusion (extracellular to periplasm), encoded by pal or WP_016658147.1.
- Inosine [extracellular space] ⇌ Inosine [periplasm]. Inosine transport via diffusion (extracellular to periplasm), encoded by WP_016658726.1.
- KDO(2)-lipid IV(A) [periplasm] → KDO(2)-lipid IV(A) [extracellular space]. KDO(2)-lipid IV A transport via vector (periplasm to extracellular), no gene assigned.
- H+ [periplasm] + Minocycline [periplasm] → H+ [cytosol] + Minocycline [extracellular space]. Minocycline transport via TolC system, encoded by WP_016659691.1 and WP_016659891.1 and WP_016659892.1.
- Oxalate [extracellular space] ⇌ Oxalate [periplasm]. Oxalate:Formate antiporter (extracellular to periplasm), encoded by pal or WP_016658147.1.
- 1-Propanol [extracellular space] ⇌ 1-Propanol [periplasm]. Propanol transport via diffusion (extracellular to periplasm), encoded by pal or WP_016658147.1.
- H+ [periplasm] + Salmochelin-S4-Fe-III [extracellular space] → H+ [cytosol] + Salmochelin-S4-Fe-III [periplasm]. Salmochelin S4 Fe III transport via ton system extracellular, no gene assigned.
- Toluene [extracellular space] ⇌ Toluene [periplasm]. Toluene  outer membrane porin transport, encoded by pal or WP_016658147.1 or filD.
- H+ [periplasm] + Tetracycline [periplasm] → H+ [cytosol] + Tetracycline [extracellular space]. Tetracycline transport via TolC system, encoded by WP_016659691.1 and WP_016659891.1 and WP_016659892.1.
- Uridine [extracellular space] ⇌ Uridine [periplasm]. Uridine transport via diffusion (extracellular to periplasm), encoded by WP_016658726.1.
- Novobiocin [extracellular space] ⇌ Novobiocin [periplasm]. Novobiocin transport via diffusion (extracellular to periplasm), spontaneous (no gene).
- H+ [periplasm] + Novobiocin [periplasm] → H+ [cytosol] + Novobiocin [extracellular space]. Novobiocin transport via TolC system, encoded by WP_016659691.1 and WP_016659891.1 and WP_016659892.1.
- Rifampin [extracellular space] ⇌ Rifampin [periplasm]. Rifampin transport via diffusion (extracellular to periplasm), spontaneous (no gene).
- H+ [periplasm] + Rifampin [periplasm] → H+ [cytosol] + Rifampin [extracellular space]. Rifampin transport via TolC system, encoded by WP_016659691.1 and WP_016659891.1 and WP_016659892.1.

Genes: pal, WP_016658147.1, WP_016658726.1, WP_016659602.1, WP_005180080.1, WP_016659691.1, WP_016659891.1, WP_016659892.1, WP_016659007.1, filD

Subsystem: Transport, Outer Membrane